Organism: Megasphaera micronuciformis F0359. Proteins placed by automatic annotation (unreviewed entries).

Member. Genes: hypF (HMPREF9429_00064, E2Z9G1)
  C-terminal L-cysteinyl-[HypE protein] + carbamoyl phosphate + ATP + H2O = C-terminal S-carboxamide-L-cysteinyl-[HypE protein] + AMP + phosphate + diphosphate + H(+) [RHEA:55636]

Pathway: [NiFe] hydrogenase maturation (protein modification) in Megasphaera micronuciformis F0359.
